Protoporphyrin-IX biosynthesis in Halomonas korlensis

Class: Porphyrin-containing compound metabolism. Proteins placed by automatic annotation (unreviewed entries).

Sub-pathway: 5-aminolevulinate from L-glutamyl-tRNA(Glu)
Step 1 of 2: glutamyl-tRNA reductase (EC 1.2.1.70). Genes: hemA (SAMN04487955_111139, A0A1I7JPE5)
  (S)-4-amino-5-oxopentanoate + tRNA(Glu) + NADP(+) = L-glutamyl-tRNA(Glu) + NADPH + H(+) [RHEA:12344]
Step 2 of 2: glutamate-1-semialdehyde 2,1-aminomutase (EC 5.4.3.8). Genes: hemL (SAMN04487955_103141, A0A1I7GNX2)
  (S)-4-amino-5-oxopentanoate = 5-aminolevulinate [RHEA:14265]

Sub-pathway: coproporphyrinogen-III from 5-aminolevulinate
Step 1 of 4: porphobilinogen synthase (EC 4.2.1.24). Genes: SAMN04487955_104192 (A0A1I7HE19)
  2 5-aminolevulinate = porphobilinogen + 2 H2O + H(+) [RHEA:24064]
Step 2 of 4: hydroxymethylbilane synthase (EC 2.5.1.61). Genes: hemC (SAMN04487955_1159, A0A1I7K5W5)
  4 porphobilinogen + H2O = hydroxymethylbilane + 4 NH4(+) [RHEA:13185]
Step 3 of 4: uroporphyrinogen-III synthase (EC 4.2.1.75). Genes: SAMN04487955_1158 (A0A1I7K5W2)
  hydroxymethylbilane = uroporphyrinogen III + H2O [RHEA:18965]
Step 4 of 4: uroporphyrinogen decarboxylase (EC 4.1.1.37). Genes: hemE (SAMN04487955_11562, A0A1I7K7T2)
  uroporphyrinogen III + 4 H(+) = coproporphyrinogen III + 4 CO2 [RHEA:19865]

Sub-pathway: protoporphyrinogen-IX from coproporphyrinogen-III (AdoMet route)
Step 1 of 1: coproporphyrinogen dehydrogenase (EC 1.3.98.3). Genes: SAMN04487955_103226 (A0A1I7GT59)
  coproporphyrinogen III + 2 S-adenosyl-L-methionine = protoporphyrinogen IX + 2 5'-deoxyadenosine + 2 L-methionine + 2 CO2 [RHEA:15425]

Sub-pathway: protoporphyrinogen-IX from coproporphyrinogen-III (O2 route)
Step 1 of 1: coproporphyrinogen oxidase (EC 1.3.3.3). Genes: hemF (SAMN04487955_10687, A0A1I7I7B1)
  coproporphyrinogen III + O2 + 2 H(+) = protoporphyrinogen IX + 2 CO2 + 2 H2O [RHEA:18257]

Sub-pathway: protoporphyrin-IX from protoporphyrinogen-IX
Step 1 of 1. Genes: SAMN04487955_101405 (A0A1I7FD24), SAMN04487955_103139 (A0A1I7GPE1)
  protoporphyrinogen IX + 3 A = protoporphyrin IX + 3 AH2 [RHEA:62000]
